Organism: Asparagus officinalis
Source: MapMan bin assignment (PLAZA 5.0)

NADH:cytochrome-b5 reductase (1):
evm.TU.AsparagusV1_07.854.V1.1

Cytochrome shuttle hemoprotein (5):
evm.TU.AsparagusV1_08.38.V1.1, evm.TU.AsparagusV1_09.858.V1.1, evm.TU.AsparagusV1_09.865.V1.1, evm.TU.AsparagusV1_04.3389.V1.1, evm.TU.AsparagusV1_06.1977.V1.1

MapMan bin: Lipid metabolism > fatty acid biosynthesis > fatty acid desaturation > electron supply
Identifier: 5.1.7.1
Parent bin: Lipid metabolism > fatty acid biosynthesis > fatty acid desaturation
Child terms with annotated genes: Lipid metabolism > fatty acid biosynthesis > fatty acid desaturation > electron supply > NADH:cytochrome-b5 reductase (CBR1) (1); Lipid metabolism > fatty acid biosynthesis > fatty acid desaturation > electron supply > cytochrome electron shuttle hemoprotein (Cyt-b5) (5)
